# ABC transporters - Mesoterricola sediminis
KEGG pathway msea02010
Organism: Mesoterricola sediminis (Prokaryotes > Bacteria > Acidobacteriota > Mesoterricola)
Genes are placed on KEGG's reference pathway by orthology. The organism may not use every step.
Class: Environmental Information Processing > Membrane transport

Interactions and regulation (reference wiring, genes placed by orthology):
Orthophosphate is linked to the complex of pstB + METESE_19160 [pstA] + METESE_19170 [pstC] + pstS/METESE_30110 [pstS] (relation type not given).
Tungstate is linked to the complex of METESE_01170 [tupB] + METESE_01190 [tupA]/METESE_06300 [tupA] (relation type not given).
Sodium cation is linked to the complex of METESE_18470 [natA] + METESE_18480 [natB] (relation type not given).
Molybdate is linked to the complex of modC/METESE_01160 [modC] + METESE_33340 [modB] + modA (relation type not given).
Lipoprotein is linked to the complex of lolD + lolE/METESE_31790 [lolC_E_F] (relation type not given).
Lipopolysaccharide is linked to METESE_19590 [lptB] (relation type not given).
Maltose/Maltodextrin is linked to the complex of METESE_08050 [malK] + malG + malF + malE (relation type not given).
Galactose oligosaccharide/Cyclomaltodextrin/Maltodextrin is linked to METESE_08050 [malK] (relation type not given).
L-Valine/L-Leucine/L-Isoleucine is linked to the complex of METESE_25010 [livF] + METESE_25000 [livG] + METESE_25030 [livM] + METESE_25020 [livH] + METESE_24990 [livK] (relation type not given).
Mannitol/D-Sorbitol is linked to METESE_08050 [malK] (relation type not given).
alpha,alpha-Trehalose/Maltose is linked to METESE_08050 [malK] (relation type not given).
Phospholipid is linked to the complex of METESE_17880 [mlaF] + METESE_17890 [mlaE]/METESE_22000 [mlaE] + METESE_17870 [mlaD]/METESE_22020 [mlaD] (relation type not given).
Adenosine/Inosine/Uridine is linked to the complex of METESE_28510 [bmpA] + METESE_28520 [nupC] + METESE_28540 [nupA] + METESE_28530 [nupB] (relation type not given).
AI-2/D-Ribose/D-Xylose is linked to METESE_30670 [rbsB] (relation type not given).
Cobalt ion is linked to the complex of nikQ + nikMN + METESE_20320 [cbiO] (relation type not given).
Nickel is linked to the complex of nikQ + nikMN + METESE_20320 [cbiO] (relation type not given).

Genes:
METESE_01190: tungsten ABC transporter substrate-binding protein [K05772]
METESE_06300: tungsten ABC transporter substrate-binding protein [K05772]
METESE_01170: ABC transporter permease [K05773]
modA (METESE_33330): molybdate ABC transporter substrate-binding protein [K02020]
METESE_33340: molybdenum ABC transporter permease subunit [K02018]
METESE_01160: ABC transporter [K02017; EC 7.3.2.5]
modC (METESE_33350): molybdenum import ATP-binding protein ModC [K02017; EC 7.3.2.5]
malE (METESE_08040): maltose ABC transporter substrate-binding protein MalE [K10108]
malF (METESE_08030): maltose ABC transporter permease MalF [K10109]
malG (METESE_08020): maltose transporter permease [K10110]
METESE_08050: sugar ABC transporter ATP-binding protein [K10111; EC 7.5.2.-]
METESE_17870: hypothetical protein [K02067]
METESE_22020: hypothetical protein [K02067]
METESE_17890: ABC transporter permease [K02066]
METESE_22000: hypothetical protein [K02066]
METESE_17880: ABC transporter ATP-binding protein [K02065]
METESE_28510: BMP family ABC transporter substrate-binding protein [K07335]
METESE_28530: ABC transporter permease [K23535]
METESE_28520: ABC transporter permease [K23536]
METESE_28540: ABC transporter [K23537]
METESE_30670: sugar ABC transporter substrate-binding protein [K10439]
pstS (METESE_19180): phosphate-binding protein [K02040]
METESE_30110: phosphate ABC transporter substrate-binding protein [K02040]
METESE_19170: hypothetical protein [K02037]
METESE_19160: phosphate transport system permease protein PstA [K02038]
pstB (METESE_19150): phosphate import ATP-binding protein PstB [K02036; EC 7.3.2.1]
METESE_24990: ABC transporter substrate-binding protein [K01999]
METESE_25020: branched-chain amino acid ABC transporter permease [K01997]
METESE_25030: branched-chain amino acid ABC transporter permease [K01998]
METESE_25000: ABC transporter ATP-binding protein [K01995]
METESE_25010: ABC transporter ATP-binding protein [K01996]
nikMN (METESE_20300): cobalamin biosynthesis protein CbiM [K02007]
nikQ (METESE_20310): cobalt ECF transporter T component CbiQ [K02008]
METESE_20320: putative ABC transporter ATP-binding protein [K02006]
METESE_18480: sodium ABC transporter permease [K09696]
METESE_18470: ABC transporter ATP-binding protein [K09697; EC 7.2.2.4]
lolE (METESE_09920): permease [K09808]
METESE_31790: ABC transporter permease [K09808]
lolD (METESE_09930): lipoprotein-releasing system ATP-binding protein LolD [K09810; EC 7.6.2.-]
METESE_19590: ABC transporter ATP-binding protein [K06861; EC 7.5.2.5]
METESE_32400: hypothetical protein [K09811]
ftsE (METESE_34590): ABC transporter ATP-binding protein [K09812]
msbA (METESE_37690): lipid A export permease/ATP-binding protein MsbA [K11085; EC 7.5.2.6]
METESE_36310: ABC transporter ATP-binding protein [K18889]
METESE_22090: ABC transporter ATP-binding protein [K18890]
